# evm.TU.supercontig_215.3 targets

Organism: Carica papaya
Source: PlantRegMap
Method: promoter scan with the factor's binding motif, no further support

Genes with the motif in their promoter (162):
evm.TU.supercontig_112.59 evm.TU.supercontig_43.148 evm.TU.supercontig_128.12 evm.TU.supercontig_26.311 evm.TU.supercontig_55.11 evm.TU.supercontig_159.1 evm.TU.supercontig_25.122 evm.TU.supercontig_2.240 evm.TU.supercontig_106.75 evm.TU.supercontig_115.37 evm.TU.supercontig_187.7 evm.TU.supercontig_372.3 evm.TU.supercontig_295.2 evm.TU.supercontig_27.242 evm.TU.contig_32193 evm.TU.supercontig_26.84 evm.TU.supercontig_3.52 evm.TU.supercontig_9.165 evm.TU.supercontig_56.44 evm.TU.supercontig_120.8 evm.TU.contig_36025 evm.TU.supercontig_75.37 evm.TU.supercontig_601.3 evm.TU.supercontig_104.79 evm.TU.supercontig_1111.1
evm.TU.supercontig_1996.1 evm.TU.supercontig_27.131 evm.TU.supercontig_12.188 evm.TU.supercontig_3.33 evm.TU.contig_34427 evm.TU.supercontig_52.70 evm.TU.supercontig_113.21 evm.TU.supercontig_264.19 evm.TU.supercontig_16.105 evm.TU.supercontig_50.31 evm.TU.supercontig_30.98 evm.TU.supercontig_90.2 evm.TU.supercontig_12.93 evm.TU.supercontig_32.76 evm.TU.supercontig_86.44 evm.TU.supercontig_198.41 evm.TU.contig_41137 evm.TU.supercontig_75.59 evm.TU.contig_33192 evm.TU.supercontig_81.40 evm.TU.supercontig_168.12 evm.TU.supercontig_32.87 evm.TU.supercontig_5.337 evm.TU.supercontig_7.9 evm.TU.supercontig_151.31
evm.TU.supercontig_82.68 evm.TU.supercontig_50.144 evm.TU.supercontig_2.373 evm.TU.supercontig_15.138 evm.TU.supercontig_30.117 evm.TU.supercontig_15.53 evm.TU.supercontig_12.171 evm.TU.supercontig_124.20 evm.TU.supercontig_573.3 evm.TU.supercontig_56.32 evm.TU.supercontig_755.2 evm.TU.supercontig_21.111 evm.TU.supercontig_1400.2 evm.TU.supercontig_32.45 evm.TU.supercontig_22.44 evm.TU.supercontig_176.11 evm.TU.supercontig_154.5 evm.TU.supercontig_191.15 evm.TU.supercontig_994.2 evm.TU.supercontig_109.20 evm.TU.supercontig_187.18 evm.TU.supercontig_64.139 evm.TU.supercontig_92.110 evm.TU.supercontig_69.88 evm.TU.supercontig_6.281
evm.TU.supercontig_14.11 evm.TU.supercontig_9.191 evm.TU.supercontig_209.43 evm.TU.supercontig_255.3 evm.TU.supercontig_117.84 evm.TU.supercontig_1213.1 evm.TU.supercontig_74.43 evm.TU.supercontig_75.32 evm.TU.supercontig_39.100 evm.TU.supercontig_85.37 evm.TU.supercontig_561.2 evm.TU.supercontig_33.188 evm.TU.supercontig_258.11 evm.TU.supercontig_65.129 evm.TU.supercontig_10.126 evm.TU.supercontig_7.85 evm.TU.supercontig_49.111 evm.TU.supercontig_531.3 evm.TU.contig_39162 evm.TU.supercontig_1.42 evm.TU.supercontig_12.307 evm.TU.supercontig_115.33 evm.TU.supercontig_87.42 evm.TU.supercontig_148.39 evm.TU.supercontig_66.2
evm.TU.supercontig_36.82 evm.TU.supercontig_1.242 evm.TU.supercontig_3.96 evm.TU.supercontig_81.84 evm.TU.supercontig_2228.3 evm.TU.supercontig_149.15 evm.TU.supercontig_1.331 evm.TU.supercontig_87.85 evm.TU.supercontig_3.32 evm.TU.supercontig_10.148 evm.TU.supercontig_36.80 evm.TU.supercontig_127.14 evm.TU.supercontig_22.76 evm.TU.supercontig_118.11 evm.TU.supercontig_187.8 evm.TU.supercontig_98.71 evm.TU.supercontig_178.26 evm.TU.supercontig_52.134 evm.TU.supercontig_50.118 evm.TU.supercontig_14.218 evm.TU.supercontig_56.24 evm.TU.supercontig_9.60 evm.TU.contig_39085 evm.TU.supercontig_13.277 evm.TU.supercontig_10.250
evm.TU.supercontig_56.42 evm.TU.supercontig_1119.1 evm.TU.supercontig_62.29 evm.TU.supercontig_2811.2 evm.TU.supercontig_92.48 evm.TU.supercontig_8.298 evm.TU.supercontig_83.54 evm.TU.supercontig_131.12 evm.TU.supercontig_36.16 evm.TU.supercontig_9.300 evm.TU.supercontig_3317.1 evm.TU.supercontig_1950.3 evm.TU.supercontig_596.1 evm.TU.supercontig_2044.1 evm.TU.supercontig_1107.1 evm.TU.supercontig_15.139 evm.TU.supercontig_3.373 evm.TU.supercontig_11.63 evm.TU.supercontig_711.3 evm.TU.supercontig_3815.1 evm.TU.supercontig_53.102 evm.TU.supercontig_260.1 evm.TU.supercontig_123.15 evm.TU.supercontig_48.233 evm.TU.supercontig_1017.2
evm.TU.supercontig_87.86 evm.TU.supercontig_2741.1 evm.TU.supercontig_1.303 evm.TU.supercontig_4.27 evm.TU.contig_36764 evm.TU.supercontig_184.5 evm.TU.supercontig_8.28 evm.TU.supercontig_81.72 evm.TU.supercontig_12.80 evm.TU.supercontig_3.172 evm.TU.supercontig_1.232 evm.TU.supercontig_1183.2
